A KEGG organism pathway
Organism: Mycolicibacterium psychrotolerans (Prokaryotes > Bacteria > Actinomycetota > Mycolicibacterium)
Projected from a reference pathway through KEGG orthologs, so not all of it need apply to this organism.

Reaction sequence 1
1) D-Glucose 1-phosphate => dTDP-glucose. dTTP + D-Glucose 1-phosphate <=> Diphosphate + dTDP-glucose (R02328, EC 2.7.7.24). Catalysed by glucose-1-phosphate thymidylyltransferase: MPSYJ_04790.
2) dTDP-glucose => dTDP-4-oxo-6-deoxy-D-glucose. dTDP-glucose <=> dTDP-4-oxo-6-deoxy-D-glucose + H2O (R06513, EC 4.2.1.46). Catalysed by dTDP-glucose 4,6-dehydratase: rfbB (MPSYJ_37210), rmlB (MPSYJ_53280).
3) dTDP-4-oxo-6-deoxy-D-glucose <=> dTDP-4-dehydro-beta-L-rhamnose (R06514, EC 5.1.3.13). Catalysed by dTDP-4-dehydrorhamnose 3,5-epimerase: rmlC (MPSYJ_53290).
4) dTDP-4-dehydro-beta-L-rhamnose => dTDP-L-rhamnose. dTDP-L-rhamnose + NADP+ <=> dTDP-4-dehydro-beta-L-rhamnose + NADPH + H+ (R02777, EC 1.1.1.133). Catalysed by dTDP-4-dehydrorhamnose reductase: rmlD (MPSYJ_49740).

Further reactions
dTDP-6-deoxy-beta-L-talose <=> dTDP-L-rhamnose (R10279, EC 5.1.3.25). Catalysed by dTDP-L-rhamnose 4-epimerase: MPSYJ_02010.

Name of this pathway: Polyketide sugar unit biosynthesis - Mycolicibacterium psychrotolerans
KEGG pathway mpsc00523
Class: Metabolism > Metabolism of terpenoids and polyketides

Modules complete in this genome
dTDP-L-Rha biosynthesis, Glc-1P => dTDP-L-Rha (M00793)
